L-histidine biosynthesis in Thermoclostridium caenicola

Class: Amino-acid biosynthesis. Proteins placed by automatic annotation (unreviewed entries).

Sub-pathway: L-histidine from 5-phospho-alpha-D-ribose 1-diphosphate
Step 1 of 9: ATP phosphoribosyltransferase (EC 2.4.2.17). Genes: hisG (SAMN05444373_100412, A0A1M6C1V4)
  1-(5-phospho-beta-D-ribosyl)-ATP + diphosphate = 5-phospho-alpha-D-ribose 1-diphosphate + ATP [RHEA:18473]
Step 2 of 9: phosphoribosyl-ATP diphosphatase (EC 3.6.1.31). Genes: hisE (SAMN05444373_101512, A0A1M6F334)
  1-(5-phospho-beta-D-ribosyl)-ATP + H2O = 1-(5-phospho-beta-D-ribosyl)-5'-AMP + diphosphate + H(+) [RHEA:22828]
Step 3 of 9: phosphoribosyl-AMP cyclohydrolase (EC 3.5.4.19); phosphoribosyl-ATP diphosphatase (EC 3.6.1.31). Genes: hisI (SAMN05444373_101513, A0A1M6F399)
  1-(5-phospho-beta-D-ribosyl)-5'-AMP + H2O = 1-(5-phospho-beta-D-ribosyl)-5-[(5-phospho-beta-D-ribosylamino)methylideneamino]imidazole-4-carboxamide [RHEA:20049]
  1-(5-phospho-beta-D-ribosyl)-ATP + H2O = 1-(5-phospho-beta-D-ribosyl)-5'-AMP + diphosphate + H(+) [RHEA:22828]
Step 4 of 9: 1-(5-phosphoribosyl)-5-[(5-phosphoribosylamino)methylideneamino]imidazole-4-carboxamide isomerase (EC 5.3.1.16). Genes: hisA (SAMN05444373_100418, A0A1M6C1Y3)
  1-(5-phospho-beta-D-ribosyl)-5-[(5-phospho-beta-D-ribosylamino)methylideneamino]imidazole-4-carboxamide = 5-[(5-phospho-1-deoxy-D-ribulos-1-ylimino)methylamino]-1-(5-phospho-beta-D-ribosyl)imidazole-4-carboxamide [RHEA:15469]
Step 5 of 9: imidazole glycerol-phosphate synthase (EC 4.3.2.10). Genes: hisF (SAMN05444373_100419, A0A1M6C1W6)
  5-[(5-phospho-1-deoxy-D-ribulos-1-ylimino)methylamino]-1-(5-phospho-beta-D-ribosyl)imidazole-4-carboxamide + L-glutamine = D-erythro-1-(imidazol-4-yl)glycerol 3-phosphate + 5-amino-1-(5-phospho-beta-D-ribosyl)imidazole-4-carboxamide + L-glutamate + H(+) [RHEA:24793]
Step 5 of 9: imidazole glycerol-phosphate synthase (EC 4.3.2.10); glutaminase (EC 3.5.1.2). Genes: hisH (SAMN05444373_100417, A0A1M6C2D1)
  5-[(5-phospho-1-deoxy-D-ribulos-1-ylimino)methylamino]-1-(5-phospho-beta-D-ribosyl)imidazole-4-carboxamide + L-glutamine = D-erythro-1-(imidazol-4-yl)glycerol 3-phosphate + 5-amino-1-(5-phospho-beta-D-ribosyl)imidazole-4-carboxamide + L-glutamate + H(+) [RHEA:24793]
  L-glutamine + H2O = L-glutamate + NH4(+) [RHEA:15889]
Step 6 of 9: imidazoleglycerol-phosphate dehydratase (EC 4.2.1.19). Genes: hisB (SAMN05444373_100415, A0A1M6C296)
  D-erythro-1-(imidazol-4-yl)glycerol 3-phosphate = 3-(imidazol-4-yl)-2-oxopropyl phosphate + H2O [RHEA:11040]
Step 7 of 9: histidinol-phosphate transaminase (EC 2.6.1.9). Genes: hisC (SAMN05444373_100414, A0A1M6C176)
  L-histidinol phosphate + 2-oxoglutarate = 3-(imidazol-4-yl)-2-oxopropyl phosphate + L-glutamate [RHEA:23744]
Step 8 of 9: histidinol-phosphatase (EC 3.1.3.15). Genes: SAMN05444373_10234 (A0A1M6GCM4)
  L-histidinol phosphate + H2O = L-histidinol + phosphate [RHEA:14465]
Step 9 of 9: histidinol dehydrogenase (EC 1.1.1.23). Genes: hisD (SAMN05444373_100413, A0A1M6C1Z7)
  L-histidinol + 2 NAD(+) + H2O = L-histidine + 2 NADH + 3 H(+) [RHEA:20641]

Not placed at a step:
Other members. Genes: hisZ (SAMN05444373_100411, A0A1M6C0S6)
